AMP biosynthesis via de novo pathway in Rhodopirellula europaea 6C

Class: Purine metabolism. Proteins placed by automatic annotation (unreviewed entries).

Sub-pathway: AMP from IMP
Step 1 of 2: adenylosuccinate synthase (EC 6.3.4.4). Genes: purA (RE6C_04096, M2AR12)
  IMP + L-aspartate + GTP = N(6)-(1,2-dicarboxyethyl)-AMP + GDP + phosphate + 2 H(+) [RHEA:15753]
Step 2 of 2: adenylosuccinate lyase (EC 4.3.2.2). Genes: RE6C_03685 (M2A5N5)
  (2S)-2-[5-amino-1-(5-phospho-beta-D-ribosyl)imidazole-4-carboxamido]succinate = 5-amino-1-(5-phospho-beta-D-ribosyl)imidazole-4-carboxamide + fumarate [RHEA:23920]
  N(6)-(1,2-dicarboxyethyl)-AMP = fumarate + AMP [RHEA:16853]
